Thiamine diphosphate biosynthesis in Desulfovibrio intestinalis

Class: Cofactor biosynthesis. Proteins placed by automatic annotation (unreviewed entries).

Sub-pathway: 4-methyl-5-(2-phosphoethyl)-thiazole from 5-(2-hydroxyethyl)-4-methylthiazole
Step 1 of 1: hydroxyethylthiazole kinase (EC 2.7.1.50). Genes: thiM (HNQ38_001172, A0A7W8C2M9)
  5-(2-hydroxyethyl)-4-methylthiazole + ATP = 4-methyl-5-(2-phosphooxyethyl)-thiazole + ADP + H(+) [RHEA:24212]

Sub-pathway: thiamine phosphate from 4-amino-2-methyl-5-diphosphomethylpyrimidine and 4-methyl-5-(2-phosphoethyl)-thiazole
Step 1 of 1: thiamine phosphate synthase (EC 2.5.1.3). Genes: thiE (HNQ38_001619, A0A7W8FH66)
  4-methyl-5-(2-phosphooxyethyl)-thiazole + 4-amino-2-methyl-5-(diphosphooxymethyl)pyrimidine + H(+) = thiamine phosphate + diphosphate [RHEA:22328]
  2-(2-carboxy-4-methylthiazol-5-yl)ethyl phosphate + 4-amino-2-methyl-5-(diphosphooxymethyl)pyrimidine + 2 H(+) = thiamine phosphate + CO2 + diphosphate [RHEA:47848]
  2-[(2R,5Z)-2-carboxy-4-methylthiazol-5(2H)-ylidene]ethyl phosphate + 4-amino-2-methyl-5-(diphosphooxymethyl)pyrimidine + 2 H(+) = thiamine phosphate + CO2 + diphosphate [RHEA:47844]

Sub-pathway: thiamine diphosphate from thiamine phosphate
Step 1 of 1: thiamine-phosphate kinase (EC 2.7.4.16). Genes: thiL (HNQ38_002197, A0A7W8C4D9)
  thiamine phosphate + ATP = thiamine diphosphate + ADP [RHEA:15913]

Not placed at a step:
Member: thiazole synthase (EC 2.8.1.10). Genes: thiG (HNQ38_001581, A0A7W8C339)
  [ThiS sulfur-carrier protein]-C-terminal-Gly-aminoethanethioate + 2-iminoacetate + 1-deoxy-D-xylulose 5-phosphate = [ThiS sulfur-carrier protein]-C-terminal Gly-Gly + 2-[(2R,5Z)-2-carboxy-4-methylthiazol-5(2H)-ylidene]ethyl phosphate + 2 H2O + H(+) [RHEA:26297]
Other members. Genes: HNQ38_001319 (A0A7W8C0B2)
